One subsystem of Path2Models BMID000000140652, a genome-scale metabolic model of Dickeya zeae (strain Ech1591): 2 reactions and 2 genes.
The model assigns no subsystems; reactions are grouped by the KEGG pathway of their KEGG reaction, so a group may be only a fragment of its pathway. Arrows are two-way because the pipeline did not curate directions.

reaction | equation | compartment | EC | gene rule | PMID
(S)-3-hydroxyacyl-CoA:NAD+ oxidoreductase | H(+) + NADH(2-) + 3-oxoadipyl-CoA(5-) ⇌ 3-hydroxyadipyl-CoA + NAD(+) | intracellular | 1.1.1.157, 1.1.1.35 | fadJ or fadB | -
(3S)-3-hydroxyacyl-CoA hydro-lyase | H2O + 2,3-didehydroadipoyl-CoA ⇌ 3-hydroxyadipyl-CoA | intracellular | 4.2.1.17 | fadJ or fadB | -

Subsystem: Caprolactam degradation